Organism: Oryza sativa ssp. indica
Source: MapMan bin assignment (PLAZA 5.0)

Genes assigned to this bin (1):
- OsR498G0305153600.01

MapMan bin: Protein biosynthesis > organelle machinery > plastidial ribosome > large ribosomal subunit proteome > component psRPL5
Identifier: 17.7.2.1.5
Parent bin: Protein biosynthesis > organelle machinery > plastidial ribosome > large ribosomal subunit proteome
